Porphyrin and chlorophyll metabolism in Latilactobacillus sakei subsp. sakei 23K
Subsystem of KBase model GCF_000026065.1, a genome-scale metabolic model of Latilactobacillus sakei subsp. sakei 23K. It holds 17 reactions and 3 genes.
The model file names no subsystems; reactions are grouped by the subsystem or pathway that their identifiers have in BiGG, VMH, KEGG or MetaCyc, so a group may be only a fragment of its pathway.

reaction | equation | compartment | EC | gene rule | PMID
L-Glutamate:tRNA(Glu) ligase (AMP-forming) | ATP + L-Glutamate + tRNA-Glu => PPi + AMP + H+ + L-Glutamyl-tRNA-Glu | cytosol | 6.1.1.17, 6.1.1.24 | LCA_RS01375 | -
Fe(II):oxygen oxidoreductase | O2 + 4 H+ + 4 Fe2+ <=> 2 H2O + 4 fe3 | cytosol | 1.16.3.1 | LCA_RS08935 | -
ATP:cobinamide Cobeta-adenosyltransferase | ATP + H+ + Cobinamide => Triphosphate + Adenosyl cobinamide | cytosol | 2.5.1.17 | - | -
rxn04413 | GTP + Adenosyl cobinamide => GDP + H+ + Adenosyl cobinamide phosphate | cytosol | 2.7.1.156 | - | -
Adenosyl cobinamide phosphate guanyltransferase | GTP + Adenosyl cobinamide phosphate => PPi + H+ + Adenosylcobinamide-GDP | cytosol | 2.7.7.62 | - | -
Adenosylcobalamin 5'-phosphate synthase | alpha-Ribazole + Adenosylcobinamide-GDP => H+ + GMP + Calomide | cytosol | 2.7.8.26 | - | -
5-aminolevulinate hydro-lyase (adding 5-aminolevulinate and cyclizing; porphobilinogen-forming) | 2 5-Aminolevulinate => 2 H2O + H+ + Porphobilinogen | cytosol | 4.2.1.24 | - | -
porphobilinogen:(4-[2-carboxyethyl]-3-[carboxymethyl]pyrrol-2-yl)methyltransferase (hydrolysing) | H2O + 4 Porphobilinogen => 4 NH3 + Hydroxymethylbilane | cytosol | 2.5.1.61, 4.3.1.8 | - | -
Hydroxymethylbilane hydro-lyase(cyclizing) | Hydroxymethylbilane => H2O + UroporphyrinogenIII | cytosol | 4.2.1.75 | - | -
Uroporphyrinogen-III carboxy-lyase | 4 H+ + UroporphyrinogenIII => 4 CO2 + CoproporphyrinogenIII | cytosol | 4.1.1.37 | - | -
Coproporphyrinogen:oxygen oxidoreductase(decarboxylating) | O2 + 2 H+ + CoproporphyrinogenIII <=> 2 H2O + 2 CO2 + ProtoporphyrinogenIX | cytosol | 1.3.3.3 | LCA_RS06170 | -
S-Adenosyl-L-methionine:uroporphyrin-III C-methyltransferase | 2 S-Adenosyl-L-methionine + UroporphyrinogenIII => 2 S-Adenosyl-homocysteine + H+ + Precorrin 2 | cytosol | 2.1.1.107 | - | -
S-Adenosyl-L-methionine:uroporphyrin-III C-methyltransferase | NAD + Precorrin 2 => NADH + 2 H+ + Sirohydrochlorin | cytosol | 1.3.1.76 | - | -
S-Adenosyl-L-methionine:uroporphyrin-III C-methyltransferase | Sirohydrochlorin + Fe2+ => 2 H+ + Siroheme | cytosol | 4.99.1.4 | - | -
Nicotinate-nucleotide:dimethylbenzimidazole phospho-D-ribosyltransferase | Nicotinate ribonucleotide + Dimethylbenzimidazole => H+ + Niacin + alpha-Ribazole 5'-phosphate | cytosol | 2.4.2.21 | - | -
alpha-ribazole 5-phosphate phosphatase | H2O + alpha-Ribazole 5'-phosphate => Phosphate + alpha-Ribazole | cytosol | 3.1.3.73 | - | -
protoheme ferro-lyase (protoporphyrin-forming) | Protoporphyrin + Fe2+ => Heme + 2 H+ | cytosol | 4.99.1.1 | - | -